Menaquinone biosynthesis in Anaerosolibacter carboniphilus

Class: Quinol/quinone metabolism. Proteins placed by automatic annotation (unreviewed entries).

Other members. Genes: HNQ80_002246 (A0A841KRV1)
